Organism: Paenimyroides marinum. Proteins placed by automatic annotation (unreviewed entries).

Member: glycine hydroxymethyltransferase (EC 2.1.2.1). Genes: glyA (SAMN02927937_00825, A0A1H6K7L4)
  (6R)-5,10-methylene-5,6,7,8-tetrahydrofolate + glycine + H2O = (6S)-5,6,7,8-tetrahydrofolate + L-serine [RHEA:15481]
Member: methylenetetrahydrofolate reductase (NADH) (EC 1.5.1.54); methylenetetrahydrofolate reductase [NAD(P)H] (EC 1.5.1.20). Genes: SAMN02927937_02427 (A0A1H6MDW2)
  (6S)-5-methyl-5,6,7,8-tetrahydrofolate + NAD(+) = (6R)-5,10-methylene-5,6,7,8-tetrahydrofolate + NADH + H(+) [RHEA:19821]
Member: methylenetetrahydrofolate dehydrogenase (NADP(+)) (EC 1.5.1.5); methenyltetrahydrofolate cyclohydrolase (EC 3.5.4.9). Genes: folD (SAMN02927937_00094, A0A1H6J670)
  (6R)-5,10-methylene-5,6,7,8-tetrahydrofolate + NADP(+) = (6R)-5,10-methenyltetrahydrofolate + NADPH [RHEA:22812]
  (6R)-5,10-methenyltetrahydrofolate + H2O = (6R)-10-formyltetrahydrofolate + H(+) [RHEA:23700]

Pathway: tetrahydrofolate interconversion (one-carbon metabolism) in Paenimyroides marinum.
